Oxidative phosphorylation - Geoalkalibacter halelectricus
KEGG pathway ghc00190
Organism: Geoalkalibacter halelectricus (Prokaryotes > Bacteria > Thermodesulfobacteriota > Geoalkalibacter)
Projected from a reference pathway through KEGG orthologs, so not all of it need apply to this organism.
Class: Metabolism > Energy metabolism

## Reactions
- Succinate + Quinone => Fumarate + Hydroquinone. Quinone + Succinate <=> Hydroquinone + Fumarate (R02164, EC 1.3.5.1). Catalysed by succinate dehydrogenase flavoprotein subunit: L9S41_07025; succinate dehydrogenase iron-sulfur subunit: L9S41_07030; succinate dehydrogenase cytochrome b subunit: L9S41_07020.
- Ubiquinone + NADH + H+ => Ubiquinol + NAD+. Ubiquinone + NADH + H+ + 4 H+ <=> Ubiquinol + NAD+ + 4 H+ (R11945, EC 7.1.1.2). Catalysed by NADH-quinone oxidoreductase subunit A: L9S41_01080, L9S41_01345, ndhC (L9S41_09805); NADH-quinone oxidoreductase subunit B: L9S41_01340, L9S41_09800; NADH-quinone oxidoreductase subunit C: L9S41_09795; NADH-quinone oxidoreductase subunit D: L9S41_01330, nuoD (L9S41_09790); NADH-quinone oxidoreductase subunit E: nuoE (L9S41_01070), nuoE (L9S41_09785); NADH-quinone oxidoreductase subunit F: nuoF (L9S41_01065), nuoF (L9S41_09780); NADH-quinone oxidoreductase subunit G: nuoG (L9S41_01060), nuoG (L9S41_09775); NADH-quinone oxidoreductase subunit H: nuoH (L9S41_01055), nuoH (L9S41_01325), nuoH (L9S41_09765); NADH-quinone oxidoreductase subunit I: nuoI (L9S41_01050), L9S41_01320, L9S41_09760; NADH-quinone oxidoreductase subunit J: L9S41_01045, L9S41_09755; NADH-quinone oxidoreductase subunit K: nuoK (L9S41_01040), nuoK (L9S41_01310), nuoK (L9S41_09750); NADH-quinone oxidoreductase subunit L: nuoL (L9S41_01035), nuoL (L9S41_09745); NADH-quinone oxidoreductase subunit M: L9S41_01030, L9S41_01290, L9S41_09740; NADH-quinone oxidoreductase subunit N: L9S41_01025, L9S41_01285, L9S41_09735; NAD(P)H-quinone oxidoreductase subunit 6: L9S41_01315; bidirectional [NiFe] hydrogenase diaphorase subunit: hoxE (L9S41_12075); bidirectional [NiFe] hydrogenase diaphorase subunit: L9S41_12070; bidirectional [NiFe] hydrogenase diaphorase subunit: hoxU (L9S41_12065); NADH-quinone oxidoreductase subunit B/C/D: L9S41_01075.

## Other genes on the map
- L9S41_02130: ATP synthase F0 subunit B [K02109]
- atpF (L9S41_02135): F0F1 ATP synthase subunit B [K02109]
- atpH (L9S41_02140): ATP synthase F1 subunit delta [K02113]
- atpA (L9S41_02145): F0F1 ATP synthase subunit alpha [K02111; EC 7.1.2.2, 7.2.2.1]
- atpG (L9S41_02150): ATP synthase F1 subunit gamma [K02115]
- atpD (L9S41_02155): F0F1 ATP synthase subunit beta [K02112; EC 7.1.2.2, 7.2.2.1]
- L9S41_02160: F0F1 ATP synthase subunit epsilon [K02114]
- L9S41_03745: V-type ATP synthase subunit B [K02118]
- L9S41_03750: V-type ATP synthase subunit D [K02120]
- L9S41_03755: hypothetical protein [K02123]
- L9S41_03760: ATP synthase subunit C [K02124]
- L9S41_03765: hypothetical protein [K02121]
- L9S41_03775: V-type ATP synthase subunit A [K02117; EC 7.1.2.2, 7.2.2.1]
- L9S41_04895: cbb3-type cytochrome c oxidase subunit II [K00405]
- L9S41_04900: cbb3-type cytochrome c oxidase subunit I [K00404; EC 7.1.1.9]
- ppk1 (L9S41_05925): polyphosphate kinase 1 [K00937; EC 2.7.4.1]
- L9S41_06285: putative manganese-dependent inorganic diphosphatase [K15986; EC 3.6.1.1]
- L9S41_06870: NAD(P)/FAD-dependent oxidoreductase [K03885; EC 1.6.5.9]
- L9S41_07920: heme o synthase [K02257; EC 2.5.1.141]
- L9S41_07925: cytochrome c oxidase subunit II [K02275; EC 7.1.1.9]
- L9S41_07930: cbb3-type cytochrome c oxidase subunit I [K15408; EC 7.1.1.9]
- atpB (L9S41_09860): F0F1 ATP synthase subunit A [K02108]
- atpE (L9S41_09865): ATP synthase F0 subunit C [K02110]
- L9S41_11280: cytochrome bc complex cytochrome b subunit [K00412]
- L9S41_12580: inorganic diphosphatase [K01507; EC 3.6.1.1]
- L9S41_14025: FAD-dependent oxidoreductase [K03885; EC 1.6.5.9]

## Compounds on the reference map, across all species
H2O; ATP; NAD+; NADH; Oxygen; ADP; Orthophosphate; Diphosphate; Succinate; H+; Fumarate; Triphosphate

## Modules complete in this genome
- NADH:quinone oxidoreductase, prokaryotes (M00144)
- Cytochrome c oxidase, prokaryotes (M00155)
- F-type ATPase, prokaryotes and chloroplasts (M00157)
